Ascorbate and aldarate metabolism - Mycolicibacterium rhodesiae
KEGG pathway mrh00053
Organism: Mycolicibacterium rhodesiae (Prokaryotes > Bacteria > Actinomycetota > Mycolicibacterium)
Derived from the reference map by orthology, which does not show that the pathway is active here.
Class: Metabolism > Carbohydrate metabolism

UDP-GlcA/GalA biosynthesis, UDP-Glc => UDP-GlcA => UDP-GalA (module M00999, complete in this genome)
1) UDP-glucose => UDP-glucuronate. UDP-glucose + H2O + 2 NAD+ <=> UDP-glucuronate + 2 NADH + 2 H+ (R00286, EC 1.1.1.22). Catalysed by UDPglucose 6-dehydrogenase: MycrhN_1365.
2) UDP-glucuronate <=> UDP-D-galacturonate (R01385, EC 5.1.3.6). Catalysed by UDP-glucuronate 4-epimerase: MycrhN_3979.

Further reactions
* L-Gulonate <=> L-Gulono-1,4-lactone. L-Gulono-1,4-lactone + H2O <=> L-Gulonate (R02933, EC 3.1.1.17). Catalysed by gluconolactonase: MycrhN_0105.
* D-Glucuronolactone <=> D-Glucarate. D-Glucuronolactone + NAD+ + 2 H2O <=> D-Glucarate + NADH + H+ (R02957, EC 1.2.1.3). Catalysed by aldehyde dehydrogenase (NAD+): MycrhN_0082, MycrhN_1143, MycrhN_1503, MycrhN_1617, MycrhN_2414, MycrhN_2723, MycrhN_3138, MycrhN_4029, MycrhN_4762, MycrhN_5764, MycrhN_5826, MycrhN_6162, MycrhN_6218, MycrhN_6261.
* 2,5-Dioxopentanoate <=> 2-Oxoglutarate. 2,5-Dioxopentanoate + NADP+ + H2O <=> 2-Oxoglutarate + NADPH + H+ (R00264, EC 1.2.1.3). Catalysed by aldehyde dehydrogenase (NAD+): MycrhN_0082, MycrhN_1143, MycrhN_1503, MycrhN_1617, MycrhN_2414, MycrhN_2723, MycrhN_3138, MycrhN_4029, MycrhN_4762, MycrhN_5764, MycrhN_5826, MycrhN_6162, MycrhN_6218, MycrhN_6261.

Compounds on the reference map, across all species
Pyruvate; 2-Oxoglutarate; UDP-glucose; Ascorbate; GDP-mannose; myo-Inositol; UDP-glucuronate; D-Glucuronate; D-Xylulose 5-phosphate; L-Arabinose; D-Galacturonate; 2,5-Dioxopentanoate; L-Arabinonate; 3-Dehydro-L-gulonate; 5-Dehydro-4-deoxy-D-glucarate; 2-Dehydro-3-deoxy-L-arabinonate; L-Gulonate; D-Glucarate; D-Galactarate; L-Gulono-1,4-lactone; Monodehydroascorbate; L-Ribulose 5-phosphate; L-Arabinono-1,4-lactone; L-Galactono-1,4-lactone; 2-Hydroxy-3-oxopropanoate; Threonate; L-Galactose; GDP-L-galactose; D-Glucuronolactone; 3-Dehydro-L-threonate; L-xylo-Hexulonolactone; L-Xylulose 5-phosphate; 2-Dehydro-3-deoxy-D-xylonate; 2-Dehydro-3-deoxy-D-glucarate; (4R,5S)-4,5,6-Trihydroxy-2,3-dioxohexanoate; D-Glucuronate 1-phosphate; 5-Hydroxy-2,4-dioxopentanoate; L-Xylonate; L-Lyxonate; Dehydroascorbate; 3-Dehydro-L-gulonate 6-phosphate; L-Gulose; L-Gulose 1-phosphate; GDP-L-gulose; beta-L-Galactose 1-phosphate; L-Galactonate; L-Ascorbate 6-phosphate

Modules complete in this genome
* UDP-GlcA/GalA biosynthesis, UDP-Glc => UDP-GlcA => UDP-GalA (M00999)
